Fructose and mannose metabolism in Candidatus Nanoperiomorbus periodonticus
Subsystem of 2080845.3 (emmamglass/ProbioticsAndWomensHealth), a genome-scale metabolic model of Candidatus Nanoperiomorbus periodonticus. It holds 5 reactions and 4 genes.
The model file names no subsystems; reactions are grouped by the subsystem or pathway that their identifiers have in BiGG, VMH, KEGG or MetaCyc, so a group may be only a fragment of its pathway.
The model names genes by KEGG entries, such as lack:FLP15_06720. These are probably homologs, not this organism's own genes.

1. D-Mannose 6-phosphate 1,6-phosphomutase (rxn32754_c), EC 5.4.2.8
   D-Mannose1-phosphate <-> D-mannose-6-phosphate  (cytosol)
   Genes: lack:FLP15_06720

2. D-mannose-6-phosphate aldose-ketose-isomerase (rxn32684_c), EC 5.3.1.8
   D-mannose-6-phosphate <-> 6-O-phosphonato-beta-D-fructofuranose  (cytosol)
   Genes: kcr:Kcr_0221

3. D-Fructose 1-phosphate D-glyceraldehyde-3-phosphate-lyase (rxn38459_c), EC 4.1.2.13
   D-fructose-1-phosphate <-> D-Glyceraldehyde + Glycerone-phosphate  (cytosol)
   Genes: vig:BKP57_09885

4. Mannose-1-Phosphate Guanylyltransferase (rxn33633_c), EC 2.7.7.13
   GTP + D-Mannose1-phosphate -> GDP-mannose + PPi  (cytosol)
   Genes: kcr:Kcr_0221

5. D-Allose-6-Phosphate Aldose-Ketose-Isomerase (rxn08113_c), EC 5.3.1.-
   D-Allose 6-phosphate <-> Allulose 6-phosphate  (cytosol)
   Genes: sbe:RAAC3_TM7C01G0866

Genes: lack:FLP15_06720, vig:BKP57_09885, kcr:Kcr_0221, sbe:RAAC3_TM7C01G0866